Pentose phosphate pathway in Dongia mobilis

Class: Carbohydrate degradation. Proteins placed by automatic annotation (unreviewed entries).

Sub-pathway: D-glyceraldehyde 3-phosphate and beta-D-fructose 6-phosphate from D-ribose 5-phosphate and D-xylulose 5-phosphate (non-oxidative stage)
Step 2 of 3: transaldolase (EC 2.2.1.2). Genes: tal (A8950_0011, A0A4R6WT68)
  D-sedoheptulose 7-phosphate + D-glyceraldehyde 3-phosphate = D-erythrose 4-phosphate + beta-D-fructose 6-phosphate [RHEA:17053]

Sub-pathway: D-ribulose 5-phosphate from D-glucose 6-phosphate (oxidative stage)
Step 1 of 3: glucose-6-phosphate dehydrogenase (NADP(+)) (EC 1.1.1.49); glucose-6-phosphate dehydrogenase [NAD(P)(+)] (EC 1.1.1.363). Genes: zwf (A8950_0821, A0A4R6WXV9)
  D-glucose 6-phosphate + NADP(+) = 6-phospho-D-glucono-1,5-lactone + NADPH + H(+) [RHEA:15841]
Step 2 of 3: 6-phosphogluconolactonase (EC 3.1.1.31). Genes: pgl (A8950_0820, A0A4R6WRN7)
  6-phospho-D-glucono-1,5-lactone + H2O = 6-phospho-D-gluconate + H(+) [RHEA:12556]
